Gluconeogenesis in Fundicoccus ignavus

Class: Carbohydrate biosynthesis. Proteins placed by automatic annotation (unreviewed entries).

Member: fructose-bisphosphatase (EC 3.1.3.11). Genes: fbp (GIY09_05355, A0A6I2GHI4)
  beta-D-fructose 1,6-bisphosphate + H2O = beta-D-fructose 6-phosphate + phosphate [RHEA:11064]
Member: glucose-6-phosphate isomerase (EC 5.3.1.9). Genes: pgi (GIY09_05315, A0A6I2GF34)
  alpha-D-glucose 6-phosphate = beta-D-fructose 6-phosphate [RHEA:11816]
Member: triose-phosphate isomerase (EC 5.3.1.1). Genes: tpiA (GIY09_04655, A0A6I2GNS6)
  D-glyceraldehyde 3-phosphate = dihydroxyacetone phosphate [RHEA:18585]
Member: phosphoenolpyruvate carboxykinase (ATP) (EC 4.1.1.49). Genes: GIY09_00265 (A0A6I2GAV0)
  oxaloacetate + ATP = phosphoenolpyruvate + ADP + CO2 [RHEA:18617]
